A KEGG organism pathway
Organism: Lonsdalea britannica (Prokaryotes > Bacteria > Enterobacteria > Lonsdalea)
Projected from a reference pathway through KEGG orthologs, so not all of it need apply to this organism.

Reactions
  Phosphatidylcholine => (9Z,12Z,15Z)-Octadecatrienoic acid. Phosphatidylcholine + H2O <=> 1-Acyl-sn-glycero-3-phosphocholine + (9Z,12Z,15Z)-Octadecatrienoic acid (R07859, EC 3.1.1.4). Catalysed by phospholipase A1/A2: CKQ53_03930.
  Phosphatidylcholine => (9Z,12Z,15Z)-Octadecatrienoic acid. Phosphatidylcholine + H2O <=> 2-Acyl-sn-glycero-3-phosphocholine + (9Z,12Z,15Z)-Octadecatrienoic acid (R07860, EC 3.1.1.32). Catalysed by phospholipase A1/A2: CKQ53_03930.

Name of this pathway: alpha-Linolenic acid metabolism - Lonsdalea britannica
KEGG pathway lbq00592
Class: Metabolism > Lipid metabolism
